A KEGG organism pathway
Organism: Anopheles darlingi (American malaria mosquito) (Eukaryotes > Animals > Insects > Diptera)
Projected from a reference pathway through KEGG orthologs, so not all of it need apply to this organism.
Only part of this genome's gene assignments is listed here.

[Interactions and regulation (reference wiring, genes placed by orthology)]
Dopamine activates Dop1R1/Dop2R/125955060 [DRD1N].
N-Acetylaspartylglutamate activates Nmdar1/125958314 [GRIN3A].
4-Aminobutanoate activates 125948731 [GABRA]/125956606 [GABRA].
Acetylcholine activates 125948707 [CHRNB3].
Serotonin activates 125954265 [HTR1]/125955990 [HTR1]/125948560 [HTR7].
L-Glutamate activates Nmdar1/125954300 [GRIA3]/125958314 [GRIN3A].
L-Aspartate activates Nmdar1/125954300 [GRIA3]/125958314 [GRIN3A].
L-Cysteate activates Nmdar1/125954300 [GRIA3]/125958314 [GRIN3A].
L-Homocysteic acid activates Nmdar1/125954300 [GRIA3]/125958314 [GRIN3A].
Prostaglandin E2 activates 125949753 [PTGER4].
Porphyrin activates 125956775 [TSPO].
Adenosine activates AdoR.
Progesterone activates 125948365 [PGRMC1_2].
Progesterone activates 125948365 [PGRMC1_2].

[Genes]
Dop1R1 (125952263): dopamine receptor D1 [K04144]
Dop2R (125959234): dopamine receptor D2 [K04145]
125955060: dopamine receptor D1-like [K04148]
125954265: 5-hydroxytryptamine receptor-like [K04153]
125955990: 5-hydroxytryptamine receptor-like [K04153]
125948560: 5-hydroxytryptamine receptor 1-like [K04163]
125949753: prostaglandin E receptor 4 [K04261]
AdoR (125954507): adenosine receptor A2a [K04266]
125948707: nicotinic acetylcholine receptor beta-3 [K04814]
125948731: gamma-aminobutyric acid receptor subunit alpha-6 isoform X1 [K05175]
125956606: gamma-aminobutyric acid receptor alpha-like [K05175]
125954300: glutamate receptor 3 [K05199]
Nmdar1 (125951035): glutamate receptor ionotropic, NMDA 1 [K05208]
125958314: glutamate receptor ionotropic, NMDA 3A [K05213]
125956775: translocator protein [K05770]
125948365: membrane-associated progesterone receptor component [K17278]
Gpa2 (125960123): glycoprotein hormone alpha-2 [K25483]
Gpb5 (125960117): glycoprotein hormone beta-5 [K25484]

This pathway is Neuroactive ligand-receptor interaction - Anopheles darlingi (American malaria mosquito).
KEGG pathway adar04080
Class: Environmental Information Processing > Signaling molecules and interaction
